L-isoleucine biosynthesis in Eisenbergiella porci

Class: Amino-acid biosynthesis. Proteins placed by automatic annotation (unreviewed entries).

Sub-pathway: 2-oxobutanoate from L-threonine
Step 1 of 1: threonine ammonia-lyase (EC 4.3.1.19). Genes: FYJ45_13460 (A0A6N7WEZ0)
  L-threonine = 2-oxobutanoate + NH4(+) [RHEA:22108]

Sub-pathway: L-isoleucine from 2-oxobutanoate
Step 1 of 4: acetolactate synthase (EC 2.2.1.6). Genes: ilvN (FYJ45_04750, A0A6N7VXA0), ilvN (FYJ45_04755, A0A6N7WAZ5), ilvB (FYJ45_02360, A0A6N7WCL8), ilvB (FYJ45_04760, A0A6N7WDW8)
  2 pyruvate + H(+) = (2S)-2-acetolactate + CO2 [RHEA:25249]
Step 2 of 4: ketol-acid reductoisomerase (NADP(+)) (EC 1.1.1.86); ketol-acid reductoisomerase [NAD(P)(+)] (EC 1.1.1.383). Genes: ilvC (FYJ45_04745, A0A6N7WD47)
  (2R)-2,3-dihydroxy-3-methylbutanoate + NADP(+) = (2S)-2-acetolactate + NADPH + H(+) [RHEA:22068]
  (2R,3R)-2,3-dihydroxy-3-methylpentanoate + NADP(+) = (S)-2-ethyl-2-hydroxy-3-oxobutanoate + NADPH + H(+) [RHEA:13493]
Step 3 of 4: dihydroxy-acid dehydratase (EC 4.2.1.9). Genes: ilvD (FYJ45_02365, A0A6N7VW60)
  (2R,3R)-2,3-dihydroxy-3-methylpentanoate = (S)-3-methyl-2-oxopentanoate + H2O [RHEA:27694]
  (2R)-2,3-dihydroxy-3-methylbutanoate = 3-methyl-2-oxobutanoate + H2O [RHEA:24809]
Step 4 of 4: branched-chain-amino-acid transaminase (EC 2.6.1.42). Genes: FYJ45_12765 (A0A6N7WI61)
  L-isoleucine + 2-oxoglutarate = (S)-3-methyl-2-oxopentanoate + L-glutamate [RHEA:24801]
  L-leucine + 2-oxoglutarate = 4-methyl-2-oxopentanoate + L-glutamate [RHEA:18321]
  L-valine + 2-oxoglutarate = 3-methyl-2-oxobutanoate + L-glutamate [RHEA:24813]
